Pathway: Polyketide sugar unit biosynthesis - Echinicola soli
KEGG pathway echi00523
Organism: Echinicola soli (Prokaryotes > Bacteria > Bacteroidota > Echinicola)
Derived from the reference map by orthology, which does not show that the pathway is active here.
Only part of this genome's gene assignments is listed here.
Class: Metabolism > Metabolism of terpenoids and polyketides

## dTDP-L-Rha biosynthesis, Glc-1P => dTDP-L-Rha (module M00793, complete in this genome)
(1) D-Glucose 1-phosphate => dTDP-glucose. dTTP + D-Glucose 1-phosphate <=> Diphosphate + dTDP-glucose (R02328, EC 2.7.7.24). Catalysed by glucose-1-phosphate thymidylyltransferase: rfbA (FKX85_11150).
(2) dTDP-glucose => dTDP-4-oxo-6-deoxy-D-glucose. dTDP-glucose <=> dTDP-4-oxo-6-deoxy-D-glucose + H2O (R06513, EC 4.2.1.46). Catalysed by dTDP-glucose 4,6-dehydratase: rfbB (FKX85_11000).
(3) dTDP-4-oxo-6-deoxy-D-glucose <=> dTDP-4-dehydro-beta-L-rhamnose (R06514, EC 5.1.3.13). Catalysed by dTDP-4-dehydrorhamnose 3,5-epimerase: rfbC (FKX85_04570).
(4) dTDP-4-dehydro-beta-L-rhamnose => dTDP-L-rhamnose. dTDP-L-rhamnose + NADP+ <=> dTDP-4-dehydro-beta-L-rhamnose + NADPH + H+ (R02777, EC 1.1.1.133). Catalysed by dTDP-4-dehydrorhamnose reductase: FKX85_08465.

## Modules complete in this genome
dTDP-L-Rha biosynthesis, Glc-1P => dTDP-L-Rha (M00793)
